# Glycolysis / Gluconeogenesis - Sphingobacterium psychroaquaticum
KEGG pathway spsc00010
Organism: Sphingobacterium psychroaquaticum (Prokaryotes > Bacteria > Bacteroidota > Sphingobacterium)
Genes are placed on KEGG's reference pathway by orthology. The organism may not use every step.
Class: Metabolism > Carbohydrate metabolism

Glycolysis is the process of converting glucose into pyruvate and generating small amounts of ATP (energy) and NADH (reducing power). It is a central pathway that produces important precursor metabolites: six-carbon compounds of glucose-6P and fructose-6P and three-carbon compounds of glycerone-P, glyceraldehyde-3P, glycerate-3P, phosphoenolpyruvate, and pyruvate. Acetyl-CoA, another important precursor metabolite, is produced by oxidative decarboxylation of pyruvate. When the enzyme genes of this pathway are examined in completely sequenced genomes, the reaction steps of three-carbon compounds from glycerone-P to pyruvate form a conserved core module, which is found in almost all organisms and which sometimes contains operon structures in bacterial genomes. Gluconeogenesis is a synthesis pathway of glucose from noncarbohydrate precursors. It is essentially a reversal of glycolysis with minor variations of alternative paths.

## Gluconeogenesis, oxaloacetate => fructose-6P (module M00003, complete in this genome)
1) Oxaloacetate => Phosphoenolpyruvate. ATP + Oxaloacetate <=> ADP + Phosphoenolpyruvate + CO2 (R00341, EC 4.1.1.49). Catalysed by phosphoenolpyruvate carboxykinase (ATP): pckA (E2P86_15350).
2) Phosphoenolpyruvate <=> 2-Phospho-D-glycerate. 2-Phospho-D-glycerate <=> Phosphoenolpyruvate + H2O (R00658, EC 4.2.1.11). Catalysed by enolase 1/2/3: E2P86_03835.
3) 2-Phospho-D-glycerate <=> 3-Phospho-D-glycerate (R01518, EC 5.4.2.12). Catalysed by 2,3-bisphosphoglycerate-independent phosphoglycerate mutase: E2P86_13755.
4) 3-Phospho-D-glycerate <=> 3-Phospho-D-glyceroyl phosphate. ATP + 3-Phospho-D-glycerate <=> ADP + 3-Phospho-D-glyceroyl phosphate (R01512, EC 2.7.2.3). Catalysed by phosphoglycerate kinase: E2P86_13890.
5) 3-Phospho-D-glyceroyl phosphate <=> D-Glyceraldehyde 3-phosphate. D-Glyceraldehyde 3-phosphate + Orthophosphate + NAD+ <=> 3-Phospho-D-glyceroyl phosphate + NADH + H+ (R01061, EC 1.2.1.12). Catalysed by glyceraldehyde 3-phosphate dehydrogenase (phosphorylating): E2P86_01360, gap (E2P86_06855), gap (E2P86_06970).
6) D-Glyceraldehyde 3-phosphate <=> Glycerone phosphate (R01015, EC 5.3.1.1). Catalysed by triosephosphate isomerase (TIM): E2P86_06790.
7) Glycerone phosphate + D-Glyceraldehyde 3-phosphate <=> D-Fructose 1,6-bisphosphate. D-Fructose 1,6-bisphosphate <=> Glycerone phosphate + D-Glyceraldehyde 3-phosphate (R01068, EC 4.1.2.13). Catalysed by fructose-bisphosphate aldolase, class II: fbaA (E2P86_14405).
8) D-Fructose 1,6-bisphosphate => D-Fructose 6-phosphate. D-Fructose 1,6-bisphosphate + H2O <=> D-Fructose 6-phosphate + Orthophosphate (R00762, EC 3.1.3.11). Catalysed by fructose-1,6-bisphosphatase I: E2P86_08800.

## Pyruvate oxidation, pyruvate => acetyl-CoA (module M00307, complete in this genome)
1) Pyruvate + Thiamin diphosphate => 2-(alpha-Hydroxyethyl)thiamine diphosphate. Pyruvate + Thiamin diphosphate <=> 2-(alpha-Hydroxyethyl)thiamine diphosphate + CO2 (R00014, EC 1.2.4.1). Catalysed by pyruvate dehydrogenase E1 component subunit alpha: pdhA (E2P86_02020); pyruvate dehydrogenase E1 component subunit beta: E2P86_17950.
2) 2-(alpha-Hydroxyethyl)thiamine diphosphate + Enzyme N6-(lipoyl)lysine <=> [Dihydrolipoyllysine-residue acetyltransferase] S-acetyldihydrolipoyllysine + Thiamin diphosphate (R03270, EC 1.2.4.1). Catalysed by pyruvate dehydrogenase E1 component subunit alpha: pdhA; pyruvate dehydrogenase E1 component subunit beta: E2P86_17950.
3) [Dihydrolipoyllysine-residue acetyltransferase] S-acetyldihydrolipoyllysine <=> Acetyl-CoA + Enzyme N6-(dihydrolipoyl)lysine. Acetyl-CoA + Enzyme N6-(dihydrolipoyl)lysine <=> CoA + [Dihydrolipoyllysine-residue acetyltransferase] S-acetyldihydrolipoyllysine (R02569, EC 2.3.1.12). Catalysed by pyruvate dehydrogenase E2 component (dihydrolipoyllysine-residue acetyltransferase): E2P86_02025.
  Alternative to steps 1-3: Pyruvate => Acetyl-CoA. Pyruvate + CoA + NAD+ <=> Acetyl-CoA + CO2 + NADH + H+ (R00209, EC 1.2.1.104). Catalysed by pyruvate dehydrogenase E1 component subunit alpha: pdhA; pyruvate dehydrogenase E1 component subunit beta: E2P86_17950; dihydrolipoyl dehydrogenase: lpdA (E2P86_15130), lpdA (E2P86_15145); pyruvate dehydrogenase E2 component (dihydrolipoyllysine-residue acetyltransferase): E2P86_02025.
4) Enzyme N6-(dihydrolipoyl)lysine <=> Enzyme N6-(lipoyl)lysine. Enzyme N6-(dihydrolipoyl)lysine + NAD+ <=> Enzyme N6-(lipoyl)lysine + NADH + H+ (R07618, EC 1.8.1.4). Catalysed by dihydrolipoyl dehydrogenase: lpdA.

## Glycolysis (Embden-Meyerhof pathway), glucose => pyruvate (module M00001, partly present)
1) alpha-D-Glucose => alpha-D-Glucose 6-phosphate. Reaction R01786 or R02189 or R09085. No gene is listed for this step.
2) alpha-D-Glucose 6-phosphate <=> D-Fructose 6-phosphate (R13199, EC 5.3.1.9). Catalysed by glucose-6-phosphate isomerase: E2P86_01155.
3) D-Fructose 6-phosphate => D-Fructose 1,6-bisphosphate. ATP + D-Fructose 6-phosphate <=> ADP + D-Fructose 1,6-bisphosphate (R00756, EC 2.7.1.11). Catalysed by 6-phosphofructokinase 1: pfkA (E2P86_16880), pfkA (E2P86_06865).
4) D-Fructose 1,6-bisphosphate <=> Glycerone phosphate + D-Glyceraldehyde 3-phosphate. Reaction R01068 (fbaA), as in step 7 of module M00003.
5) Glycerone phosphate <=> D-Glyceraldehyde 3-phosphate. Reaction R01015 (E2P86_06790), as in step 6 of module M00003.
6) D-Glyceraldehyde 3-phosphate <=> 3-Phospho-D-glyceroyl phosphate. Reaction R01061 (E2P86_01360, gap), as in step 5 of module M00003.
7) 3-Phospho-D-glyceroyl phosphate <=> 3-Phospho-D-glycerate. Reaction R01512 (E2P86_13890), as in step 4 of module M00003.
8) 3-Phospho-D-glycerate <=> 2-Phospho-D-glycerate. Reaction R01518 (E2P86_13755), as in step 3 of module M00003.
9) 2-Phospho-D-glycerate <=> Phosphoenolpyruvate. Reaction R00658 (E2P86_03835), as in step 2 of module M00003.
10) Phosphoenolpyruvate => Pyruvate. ATP + Pyruvate <=> ADP + Phosphoenolpyruvate (R00200, EC 2.7.1.40). Catalysed by pyruvate kinase: pyk (E2P86_01990).

## Further reactions
  alpha-D-Glucose <=> beta-D-Glucose (R01602, EC 5.1.3.3). Catalysed by aldose 1-epimerase: E2P86_15710, E2P86_06390.
  alpha-D-Glucose 6-phosphate <=> beta-D-Glucose 6-phosphate (R02739, EC 5.3.1.9). Catalysed by glucose-6-phosphate isomerase: E2P86_01155.
  alpha-D-Glucose 6-phosphate <=> beta-D-Fructose 6-phosphate (R02740, EC 5.3.1.9). Catalysed by glucose-6-phosphate isomerase: E2P86_01155.
  Acetate => Acetyl-CoA. ATP + Acetate + CoA <=> AMP + Diphosphate + Acetyl-CoA (R00235, EC 6.2.1.1). Catalysed by acetyl-CoA synthetase: acs (E2P86_14690).
  Acetaldehyde <=> Acetate. Acetaldehyde + NAD+ + H2O <=> Acetate + NADH + H+ (R00710, EC 1.2.1.3). Catalysed by aldehyde dehydrogenase (NAD+): E2P86_05450.
  Acetaldehyde <=> Acetate. Acetaldehyde + NADP+ + H2O <=> Acetate + NADPH + H+ (R00711, EC 1.2.1.-). Catalysed by aldehyde dehydrogenase: E2P86_04485.
  Ethanol <=> Acetaldehyde. Ethanol + NADP+ <=> Acetaldehyde + NADPH + H+ (R00746, EC 1.1.1.2). Catalysed by alcohol dehydrogenase (NADP+): E2P86_13095.
  Ethanol <=> Acetaldehyde. Ethanol + NAD+ <=> Acetaldehyde + NADH + H+ (R00754, EC 1.1.1.1). Catalysed by alcohol dehydrogenase, propanol-preferring: adhP (E2P86_04480), E2P86_10750.
  D-Glucose 1-phosphate => alpha-D-Glucose. D-Glucose 1-phosphate + H2O <=> alpha-D-Glucose + Orthophosphate (R00947, EC 3.1.3.10). Catalysed by glucose-1-phosphatase: E2P86_11790.
  D-Glucose 1-phosphate <=> alpha-D-Glucose 6-phosphate (R00959, EC 5.4.2.2). Catalysed by phosphoglucomutase: E2P86_00830.

## Modules complete in this genome
  Glycolysis, core module involving three-carbon compounds (M00002)
  Gluconeogenesis, oxaloacetate => fructose-6P (M00003)
  Pyruvate oxidation, pyruvate => acetyl-CoA (M00307)
